Pathway: Phenazine biosynthesis - Paraburkholderia tropica
KEGG pathway ptro00405
Organism: Paraburkholderia tropica (Prokaryotes > Bacteria > Betaproteobacteria > Paraburkholderia)
The steps and any description are KEGG's general ones. This genome's genes are matched to them by orthology.
Only part of this genome's gene assignments is listed here.
Class: Metabolism > Biosynthesis of other secondary metabolites

Reactions
* Chorismate => Anthranilate. Chorismate + L-Glutamine <=> Anthranilate + Pyruvate + L-Glutamate (R00986, EC 4.1.3.27). Catalysed by anthranilate synthase component I: G5S35_12765; anthranilate synthase component II: G5S35_12770.
